Plant reproduction > flowering > floral meristem identity control > AP3-PISTILLATA organ-identity heterodimer > component AP3
Arabidopsis thaliana, MapMan bin assignment (MapMan store resource 532)

Identifier: 28.1.4.4.1
Parent bin: Plant reproduction > flowering > floral meristem identity control > AP3-PISTILLATA organ-identity heterodimer

Genes assigned to this bin (1):
- AP3 (K-box region and MADS-box transcription factor family protein)
